Pathway: Pantothenate and CoA biosynthesis - Stieleria magnilauensis
KEGG pathway smae00770
Organism: Stieleria magnilauensis (Prokaryotes > Bacteria > Planctomycetota > Stieleria)
Derived from the reference map by orthology, which does not show that the pathway is active here.
Only part of this genome's gene assignments is listed here.
Class: Metabolism > Metabolism of cofactors and vitamins

Coenzyme A biosynthesis, pantothenate => CoA (module M00120, complete in this genome)
(1) Pantothenate => D-4'-Phosphopantothenate. ATP + Pantothenate <=> ADP + D-4'-Phosphopantothenate (R03018, EC 2.7.1.33). Catalysed by type III pantothenate kinase: coaX (TBK1r_73450).
(2) D-4'-Phosphopantothenate => (R)-4'-Phosphopantothenoyl-L-cysteine. Reaction R04230 or R04231.
(3) (R)-4'-Phosphopantothenoyl-L-cysteine => Pantetheine 4'-phosphate. Reaction R03269.
(4) Pantetheine 4'-phosphate <=> Dephospho-CoA. ATP + Pantetheine 4'-phosphate <=> Diphosphate + Dephospho-CoA (R03035, EC 2.7.7.3). Catalysed by pantetheine-phosphate adenylyltransferase: coaD (TBK1r_07690).
(5) Dephospho-CoA => CoA. ATP + Dephospho-CoA <=> ADP + CoA (R00130, EC 2.7.1.24). Catalysed by dephospho-CoA kinase: coaE (TBK1r_16310).

Pantothenate biosynthesis, valine/L-aspartate => pantothenate (module M00119, partly present)
(1) L-Valine <=> 3-Methyl-2-oxobutanoic acid. L-Valine + 2-Oxoglutarate <=> 3-Methyl-2-oxobutanoic acid + L-Glutamate (R01214, EC 2.6.1.42). Catalysed by branched-chain amino acid aminotransferase: ilvE_1 (TBK1r_14460), ilvE_2 (TBK1r_14850).
(2) 3-Methyl-2-oxobutanoic acid => 2-Dehydropantoate. 5,10-Methylenetetrahydrofolate + 3-Methyl-2-oxobutanoic acid + H2O <=> Tetrahydrofolate + 2-Dehydropantoate (R01226, EC 2.1.2.11). Catalysed by 3-methyl-2-oxobutanoate hydroxymethyltransferase: panB_1 (TBK1r_22010), panB_2 (TBK1r_75970).
(3) 2-Dehydropantoate <=> (R)-Pantoate. Reaction R02472.
(4) New starting compound: L-Aspartate => beta-Alanine. Reaction R00489.
(5) (R)-Pantoate + beta-Alanine => Pantothenate. ATP + (R)-Pantoate + beta-Alanine <=> AMP + Diphosphate + Pantothenate (R02473, EC 6.3.2.1). Catalysed by pantoate--beta-alanine ligase: panC (TBK1r_08540).

Further reactions
3-Aminopropanal => beta-Alanine. 3-Aminopropanal + NAD+ + H2O <=> beta-Alanine + NADH + H+ (R00904, EC 1.2.1.3). Catalysed by aldehyde dehydrogenase (NAD+): aldA (TBK1r_50290), puuC (TBK1r_58000).
CoA + Apo-[acyl-carrier protein] => Acyl-carrier protein + Adenosine 3',5'-bisphosphate. CoA + Apo-[acyl-carrier protein] <=> Adenosine 3',5'-bisphosphate + Acyl-carrier protein (R01625, EC 2.7.8.7, 2.7.8.-). Catalysed by holo-[acyl-carrier protein] synthase: acpS (TBK1r_58980); 4'-phosphopantetheinyl transferase: sfp (TBK1r_24480).
Pyruvate => (S)-2-Acetolactate. (S)-2-Acetolactate + CO2 <=> 2 Pyruvate (R00226, EC 2.2.1.6). Catalysed by acetolactate synthase I/II/III large subunit: ilvG (TBK1r_40640); acetolactate synthase I/III small subunit: ilvH (TBK1r_66050).
(S)-2-Acetolactate => (R)-2,3-Dihydroxy-3-methylbutanoate. (R)-2,3-Dihydroxy-3-methylbutanoate + NADP+ <=> (S)-2-Acetolactate + NADPH + H+ (R04439, EC 1.1.1.86). Catalysed by ketol-acid reductoisomerase: ilvC (TBK1r_66040).
(R)-2,3-Dihydroxy-3-methylbutanoate => 3-Methyl-2-oxobutanoic acid. (R)-2,3-Dihydroxy-3-methylbutanoate <=> 3-Methyl-2-oxobutanoic acid + H2O (R04441, EC 4.2.1.9). Catalysed by dihydroxy-acid dehydratase: ilvD_1 (TBK1r_09320).
5,6-Dihydrouracil <=> Uracil. 5,6-Dihydrouracil + NAD+ <=> Uracil + NADH + H+ (R00977, EC 1.3.1.1). Catalysed by dihydropyrimidine dehydrogenase (NAD+) subunit PreA: preA_2 (TBK1r_72330).
3-Ureidopropionate => beta-Alanine. 3-Ureidopropionate + H2O <=> beta-Alanine + CO2 + Ammonia (R00905, EC 3.5.1.6). Catalysed by beta-ureidopropionase / N-carbamoyl-L-amino-acid hydrolase: amaB (TBK1r_25560).
Pantetheine => Pantetheine 4'-phosphate. ATP + Pantetheine <=> ADP + Pantetheine 4'-phosphate (R02971, EC 2.7.1.33). Catalysed by type III pantothenate kinase: coaX.
N-((R)-Pantothenoyl)-L-cysteine => (R)-4'-Phosphopantothenoyl-L-cysteine. ATP + N-((R)-Pantothenoyl)-L-cysteine <=> ADP + (R)-4'-Phosphopantothenoyl-L-cysteine (R04391, EC 2.7.1.33). Catalysed by type III pantothenate kinase: coaX.

Modules complete in this genome
Valine/isoleucine biosynthesis, pyruvate => valine / 2-oxobutanoate => isoleucine (M00019)
Coenzyme A biosynthesis, pantothenate => CoA (M00120)
